Organism: Mycolicibacterium aromaticivorans JS19b1 = JCM 16368. Proteins placed by automatic annotation (unreviewed entries).

Sub-pathway: L-glutamate from L-proline
Step 1 of 2: proline dehydrogenase (EC 1.5.5.2). Genes: Y900_019360 (A0A064CKZ7)
  L-proline + a quinone = (S)-1-pyrroline-5-carboxylate + a quinol + H(+) [RHEA:23784]
Step 2 of 2: L-glutamate gamma-semialdehyde dehydrogenase (EC 1.2.1.88). Genes: Y900_019355 (A0A064CKB1)
  L-glutamate 5-semialdehyde + NAD(+) + H2O = L-glutamate + NADH + 2 H(+) [RHEA:30235]

Pathway: L-proline degradation into L-glutamate (amino-acid degradation) in Mycolicibacterium aromaticivorans JS19b1 = JCM 16368.
